Polypeptide chain elongation in Lacticaseibacillus pantheris DSM 15945 = JCM 12539 = NBRC 106106

Class: Protein biosynthesis. Proteins placed by automatic annotation (unreviewed entries).

Other members. Genes: efp (FC50_GL001751, A0A0R1U297), efp (FC50_GL000483, A0A0R1U2L7)
